EIF4E: predicted functional interactions
Reactome functional interaction network. Organism: Homo sapiens.

- EIF4E has a predicted functional interaction (classifier score) with AGO2 (0.93), AHSA1 (0.88), CYFIP1 (0.91), DDX3X (0.96), DDX6 (0.96), EIF4E1B (0.89), EIF4EBP2 (0.95), EIF4EBP3 (0.91), EIF4ENIF1 (0.96), EMX2 (0.91), FMR1 (0.91), GIGYF2 (0.89), GSPT1 (0.95), IGF2BP3 (0.89), LARP1 (0.89), LRPPRC (0.91), LSM14A (0.96), NCBP1 (0.94), NCBP2 (0.89), PABPC4 (0.92), RACK1 (0.89), RPL5 (0.92), RPS27L (0.89), SRSF3 (0.90), UPF1 (0.96).